Hexose metabolism in Pedobacter hiemivivus

Class: Carbohydrate metabolism. Proteins placed by automatic annotation (unreviewed entries).

Member: aldose 1-epimerase (EC 5.1.3.3). Genes: EZ444_23875 (A0A4R0MIH1), EZ444_17870 (A0A4R0N0B8), EZ444_01130 (A0A4R0NFN4), EZ444_08475 (A0A4V2MK54)
  alpha-D-glucose = beta-D-glucose [RHEA:10264]
